Organism: Setaria italica
Source: MapMan bin assignment (PLAZA 5.0)

Genes assigned to this bin (1):
- Seita.5G061500

MapMan bin: Lipid metabolism > lipid trafficking > endoplasmic reticulum-plastid lipid transfer > lipid trafficking cofactor (TGD4)
Identifier: 5.8.2.3
Parent bin: Lipid metabolism > lipid trafficking > endoplasmic reticulum-plastid lipid transfer
